# Lipoic acid metabolism - Bombus pascuorum (common carder bee)
KEGG pathway bpas00785
Organism: Bombus pascuorum (common carder bee) (Eukaryotes > Animals > Insects > Hymenoptera)
Projected from a reference pathway through KEGG orthologs, so not all of it need apply to this organism.
Class: Metabolism > Metabolism of cofactors and vitamins

[Pyruvate oxidation, pyruvate => acetyl-CoA (module M00307, complete in this genome)]
(1) Pyruvate + Thiamin diphosphate => 2-(alpha-Hydroxyethyl)thiamine diphosphate. Pyruvate + Thiamin diphosphate <=> 2-(alpha-Hydroxyethyl)thiamine diphosphate + CO2 (R00014, EC 1.2.4.1). Catalysed by pyruvate dehydrogenase E1 component subunit alpha: 132913352, 132916747; pyruvate dehydrogenase E1 component subunit beta: Pdhb (132908423).
(2) 2-(alpha-Hydroxyethyl)thiamine diphosphate + Enzyme N6-(lipoyl)lysine <=> [Dihydrolipoyllysine-residue acetyltransferase] S-acetyldihydrolipoyllysine + Thiamin diphosphate (R03270, EC 1.2.4.1). Catalysed by pyruvate dehydrogenase E1 component subunit alpha: 132913352, 132916747; pyruvate dehydrogenase E1 component subunit beta: Pdhb.
(3) [Dihydrolipoyllysine-residue acetyltransferase] S-acetyldihydrolipoyllysine => Acetyl-CoA + Enzyme N6-(dihydrolipoyl)lysine. Acetyl-CoA + Enzyme N6-(dihydrolipoyl)lysine <=> CoA + [Dihydrolipoyllysine-residue acetyltransferase] S-acetyldihydrolipoyllysine (R02569, EC 2.3.1.12). Catalysed by pyruvate dehydrogenase E2 component (dihydrolipoyllysine-residue acetyltransferase): muc (132906729), 132911755.
  Alternative to steps 1-3: Pyruvate => Acetyl-CoA. Pyruvate + CoA + NAD+ <=> Acetyl-CoA + CO2 + NADH + H+ (R00209, EC 1.2.1.104). Catalysed by pyruvate dehydrogenase E1 component subunit alpha: 132913352, 132916747; pyruvate dehydrogenase E1 component subunit beta: Pdhb; dihydrolipoyl dehydrogenase: 132914118; pyruvate dehydrogenase E2 component (dihydrolipoyllysine-residue acetyltransferase): muc, 132911755.
(4) Enzyme N6-(dihydrolipoyl)lysine <=> Enzyme N6-(lipoyl)lysine. Enzyme N6-(dihydrolipoyl)lysine + NAD+ <=> Enzyme N6-(lipoyl)lysine + NADH + H+ (R07618, EC 1.8.1.4). Catalysed by dihydrolipoyl dehydrogenase: 132914118.

[Glycine cleavage system (module M00621, complete in this genome)]
(1) Glycine + Lipoylprotein <=> [Protein]-S8-aminomethyldihydrolipoyllysine + CO2 (R03425, EC 1.4.4.2). Catalysed by glycine cleavage system P protein (glycine dehydrogenase): 132914744.
(2) [Protein]-S8-aminomethyldihydrolipoyllysine + Tetrahydrofolate <=> Dihydrolipoylprotein + 5,10-Methylenetetrahydrofolate + Ammonia (R04125, EC 2.1.2.10). Catalysed by glycine cleavage system T protein (aminomethyltransferase): 132913227.
(3) Dihydrolipoylprotein <=> Lipoylprotein. Dihydrolipoylprotein + NAD+ <=> Lipoylprotein + NADH + H+ (R03815, EC 1.8.1.4). Catalysed by dihydrolipoyl dehydrogenase: 132914118.
(4) From the substrate of step 2: Glycine + Tetrahydrofolate => Ammonia + 5,10-Methylenetetrahydrofolate. Glycine + Tetrahydrofolate + NAD+ <=> 5,10-Methylenetetrahydrofolate + Ammonia + CO2 + NADH + H+ (R01221, EC 1.4.1.27). Catalysed by glycine cleavage system P protein (glycine dehydrogenase): 132914744; dihydrolipoyl dehydrogenase: 132914118; glycine cleavage system T protein (aminomethyltransferase): 132913227; glycine cleavage system H protein: ppl (132916553).

[Lipoic acid biosynthesis, plants and bacteria, octanoyl-ACP => dihydrolipoyl-E2/H (module M00881, partly present)]
(1) Octanoyl-[acp] => [Lipoyl-carrier protein E2]-N6-octanoyl-L-lysine. Octanoyl-[acp] + Lipoyl-carrier protein E2 <=> [Lipoyl-carrier protein E2]-N6-octanoyl-L-lysine + Acyl-carrier protein (R12427, EC 2.3.1.181). Catalysed by lipoyltransferase 1: Lipt1 (132905701).
(2) [Lipoyl-carrier protein E2]-N6-octanoyl-L-lysine => Enzyme N6-(dihydrolipoyl)lysine. [Lipoyl-carrier protein E2]-N6-octanoyl-L-lysine + [Fe-S] cluster scaffold protein carrying a [4Fe-4S]2+ cluster + 2 S-Adenosyl-L-methionine + 2 Reduced [2Fe-2S] ferredoxin + 8 H+ <=> Enzyme N6-(dihydrolipoyl)lysine + [Fe-S] cluster scaffold protein + 2 Hydrogen sulfide + 4 Fe2+ + 2 L-Methionine + 2 5'-Deoxyadenosine + 2 Oxidized [2Fe-2S] ferredoxin (R12423, EC 2.8.1.8). Catalysed by lipoyl synthase: Las (132910836).
(3) From the substrate of step 1: Octanoyl-[acp] => [Glycine cleavage system H]-N6-octanoyl-L-lysine. Reaction R12428. No gene is listed for this step.
(4) [Glycine cleavage system H]-N6-octanoyl-L-lysine => Dihydrolipoylprotein. [Glycine cleavage system H]-N6-octanoyl-L-lysine + [Fe-S] cluster scaffold protein carrying a [4Fe-4S]2+ cluster + 2 S-Adenosyl-L-methionine + 2 Reduced [2Fe-2S] ferredoxin + 8 H+ <=> Dihydrolipoylprotein + [Fe-S] cluster scaffold protein + 2 Hydrogen sulfide + 4 Fe2+ + 2 L-Methionine + 2 5'-Deoxyadenosine + 2 Oxidized [2Fe-2S] ferredoxin (R12424, EC 2.8.1.8). Catalysed by lipoyl synthase: Las.

[Further reactions]
  Dihydrolipoylprotein => Enzyme N6-(dihydrolipoyl)lysine. Dihydrolipoylprotein + Lipoyl-carrier protein E2 <=> Glycine cleavage system H + Enzyme N6-(dihydrolipoyl)lysine (R12432, EC 2.3.1.204). Catalysed by lipoyltransferase 1: Lipt1.
  Links Enzyme N6-(dihydrolipoyl)lysine + 2-Methylpropanoyl-CoA and [Dihydrolipoyllysine-residue (2-methylpropanoyl)transferase] S-(2-methylpropanoyl)dihydrolipoyllysine. 2-Methylpropanoyl-CoA + Enzyme N6-(dihydrolipoyl)lysine <=> CoA + [Dihydrolipoyllysine-residue (2-methylpropanoyl)transferase] S-(2-methylpropanoyl)dihydrolipoyllysine (R02662, EC 2.3.1.168). Catalysed by 2-oxoisovalerate dehydrogenase E2 component (dihydrolipoyl transacylase): Dbct (132906731).
  Links Enzyme N6-(dihydrolipoyl)lysine + (S)-2-Methylbutanoyl-CoA and [Dihydrolipoyllysine-residue (2-methylpropanoyl)transferase] S-(2-methylbutanoyl)dihydrolipoyllysine. (S)-2-Methylbutanoyl-CoA + Enzyme N6-(dihydrolipoyl)lysine <=> CoA + [Dihydrolipoyllysine-residue (2-methylpropanoyl)transferase] S-(2-methylbutanoyl)dihydrolipoyllysine (R03174, EC 2.3.1.168). Catalysed by 2-oxoisovalerate dehydrogenase E2 component (dihydrolipoyl transacylase): Dbct.
  Links Enzyme N6-(dihydrolipoyl)lysine + 3-Methylbutanoyl-CoA and [Dihydrolipoyllysine-residue (2-methylpropanoyl)transferase] S-(3-methylbutanoyl)dihydrolipoyllysine. 3-Methylbutanoyl-CoA + Enzyme N6-(dihydrolipoyl)lysine <=> CoA + [Dihydrolipoyllysine-residue (2-methylpropanoyl)transferase] S-(3-methylbutanoyl)dihydrolipoyllysine (R04097, EC 2.3.1.168). Catalysed by 2-oxoisovalerate dehydrogenase E2 component (dihydrolipoyl transacylase): Dbct.
  2-Oxoglutarate + Thiamin diphosphate => 3-Carboxy-1-hydroxypropyl-ThPP. 2-Oxoglutarate + Thiamin diphosphate <=> 3-Carboxy-1-hydroxypropyl-ThPP + CO2 (R00621, EC 1.2.4.2). Catalysed by 2-oxoglutarate dehydrogenase E1 component: 132905832, Nc73EF (132908605).
  3-Carboxy-1-hydroxypropyl-ThPP + Enzyme N6-(lipoyl)lysine <=> [Dihydrolipoyllysine-residue succinyltransferase] S-succinyldihydrolipoyllysine + Thiamin diphosphate (R03316, EC 1.2.4.2). Catalysed by 2-oxoglutarate dehydrogenase E1 component: 132905832, Nc73EF.
  Links Thiamin diphosphate + 3-Methyl-2-oxobutanoic acid and 2-Methyl-1-hydroxypropyl-ThPP. 3-Methyl-2-oxobutanoic acid + Thiamin diphosphate <=> 2-Methyl-1-hydroxypropyl-ThPP + CO2 (R07599, EC 1.2.4.4). Catalysed by 2-oxoisovalerate dehydrogenase E1 component subunit alpha: BckdhA (132912977); 2-oxoisovalerate dehydrogenase E1 component subunit beta: BckdhB (132909616).
  Links 2-Methyl-1-hydroxypropyl-ThPP + Enzyme N6-(lipoyl)lysine and Thiamin diphosphate + [Dihydrolipoyllysine-residue (2-methylpropanoyl)transferase] S-(2-methylpropanoyl)dihydrolipoyllysine. 2-Methyl-1-hydroxypropyl-ThPP + Enzyme N6-(lipoyl)lysine <=> [Dihydrolipoyllysine-residue (2-methylpropanoyl)transferase] S-(2-methylpropanoyl)dihydrolipoyllysine + Thiamin diphosphate (R07600, EC 1.2.4.4). Catalysed by 2-oxoisovalerate dehydrogenase E1 component subunit alpha: BckdhA; 2-oxoisovalerate dehydrogenase E1 component subunit beta: BckdhB.
  Links Thiamin diphosphate + 4-Methyl-2-oxopentanoate and 3-Methyl-1-hydroxybutyl-ThPP. 4-Methyl-2-oxopentanoate + Thiamin diphosphate <=> 3-Methyl-1-hydroxybutyl-ThPP + CO2 (R07601, EC 1.2.4.4). Catalysed by 2-oxoisovalerate dehydrogenase E1 component subunit alpha: BckdhA; 2-oxoisovalerate dehydrogenase E1 component subunit beta: BckdhB.
  Links 3-Methyl-1-hydroxybutyl-ThPP + Enzyme N6-(lipoyl)lysine and Thiamin diphosphate + [Dihydrolipoyllysine-residue (2-methylpropanoyl)transferase] S-(3-methylbutanoyl)dihydrolipoyllysine. 3-Methyl-1-hydroxybutyl-ThPP + Enzyme N6-(lipoyl)lysine <=> [Dihydrolipoyllysine-residue (2-methylpropanoyl)transferase] S-(3-methylbutanoyl)dihydrolipoyllysine + Thiamin diphosphate (R07602, EC 1.2.4.4). Catalysed by 2-oxoisovalerate dehydrogenase E1 component subunit alpha: BckdhA; 2-oxoisovalerate dehydrogenase E1 component subunit beta: BckdhB.
  Links Thiamin diphosphate + (S)-3-Methyl-2-oxopentanoic acid and 2-Methyl-1-hydroxybutyl-ThPP. (S)-3-Methyl-2-oxopentanoic acid + Thiamin diphosphate <=> 2-Methyl-1-hydroxybutyl-ThPP + CO2 (R07603, EC 1.2.4.4). Catalysed by 2-oxoisovalerate dehydrogenase E1 component subunit alpha: BckdhA; 2-oxoisovalerate dehydrogenase E1 component subunit beta: BckdhB.
  Links 2-Methyl-1-hydroxybutyl-ThPP + Enzyme N6-(lipoyl)lysine and Thiamin diphosphate + [Dihydrolipoyllysine-residue (2-methylpropanoyl)transferase] S-(2-methylbutanoyl)dihydrolipoyllysine. 2-Methyl-1-hydroxybutyl-ThPP + Enzyme N6-(lipoyl)lysine <=> [Dihydrolipoyllysine-residue (2-methylpropanoyl)transferase] S-(2-methylbutanoyl)dihydrolipoyllysine + Thiamin diphosphate (R07604, EC 1.2.4.4). Catalysed by 2-oxoisovalerate dehydrogenase E1 component subunit alpha: BckdhA; 2-oxoisovalerate dehydrogenase E1 component subunit beta: BckdhB.
  Thiamin diphosphate + 2-Oxoadipate => 4-Carboxy-1-hydroxybutyryl-ThPP. 2-Oxoadipate + Thiamin diphosphate <=> 4-Carboxy-1-hydroxybutyryl-ThPP + CO2 (R13166, EC 1.2.4.-). Catalysed by 2-oxoadipate dehydrogenase E1 component: 132908501.
  4-Carboxy-1-hydroxybutyryl-ThPP + Enzyme N6-(lipoyl)lysine <=> [Dihydrolipoyllysine-residue succinyltransferase] S-glutaryldihydrolipoyllysine + Thiamin diphosphate (R13167, EC 1.2.4.-). Catalysed by 2-oxoadipate dehydrogenase E1 component: 132908501.
  [Dihydrolipoyllysine-residue succinyltransferase] S-glutaryldihydrolipoyllysine => Enzyme N6-(dihydrolipoyl)lysine + Glutaryl-CoA. Glutaryl-CoA + Enzyme N6-(dihydrolipoyl)lysine <=> CoA + [Dihydrolipoyllysine-residue succinyltransferase] S-glutaryldihydrolipoyllysine (R02571, EC 2.3.1.61). Catalysed by 2-oxoglutarate dehydrogenase E2 component (dihydrolipoamide succinyltransferase): 132912881.
  [Dihydrolipoyllysine-residue succinyltransferase] S-succinyldihydrolipoyllysine => Succinyl-CoA + Enzyme N6-(dihydrolipoyl)lysine. Succinyl-CoA + Enzyme N6-(dihydrolipoyl)lysine <=> CoA + [Dihydrolipoyllysine-residue succinyltransferase] S-succinyldihydrolipoyllysine (R02570, EC 2.3.1.61). Catalysed by 2-oxoglutarate dehydrogenase E2 component (dihydrolipoamide succinyltransferase): 132912881.
  Lipoyl-AMP => Enzyme N6-(lipoyl)lysine. Lipoyl-AMP + Lipoyl-carrier protein E2 <=> Enzyme N6-(lipoyl)lysine + AMP (R12450). Catalysed by lipoyltransferase 1: Lipt1.

[Modules complete in this genome]
  Glycine cleavage system (M00621)
  Pyruvate oxidation, pyruvate => acetyl-CoA (M00307)
